Organism: Zygosaccharomyces rouxii. Proteins placed by automatic annotation (unreviewed entries).

Sub-pathway: phosphatidylethanolamine from CDP-diacylglycerol
Step 1 of 2: CDP-diacylglycerol--serine O-phosphatidyltransferase (EC 2.7.8.8). Genes: ZYRO0C05962g (C5DT71)
  a CDP-1,2-diacyl-sn-glycerol + L-serine = a 1,2-diacyl-sn-glycero-3-phospho-L-serine + CMP + H(+) [RHEA:16913]
Step 2 of 2: phosphatidylserine decarboxylase (EC 4.1.1.65). Genes: PSD2 (ZYRO0F01760g, C5DX29), PSD1 (ZYRO0G04950g, C5DZJ4)
  a 1,2-diacyl-sn-glycero-3-phospho-L-serine + H(+) = a 1,2-diacyl-sn-glycero-3-phosphoethanolamine + CO2 [RHEA:20828]

Not placed at a step:
Other members. Genes: ZYRO0G11088g (C5E0A5)

Pathway: phosphatidylethanolamine biosynthesis (phospholipid metabolism) in Zygosaccharomyces rouxii.
